Organism: Arabidopsis thaliana
Source: MapMan bin assignment (PLAZA 5.0)

Genes assigned to this bin (1):
- AT5G01230 (S-adenosyl-L-methionine-dependent methyltransferases superfamily protein)

MapMan bin: RNA processing > RNA modification > tRNA methylation > TRM7-TRM732/TRM734 tRNA cytidine/guanosine-methyltransferase complex > component TRM7
Identifier: 16.5.7.2.1
Parent bin: RNA processing > RNA modification > tRNA methylation > TRM7-TRM732/TRM734 tRNA cytidine/guanosine-methyltransferase complex
